One subsystem of EMBL GEMs Mycobacterium acapulcensis CSURP1424, a genome-scale metabolic model of Mycobacterium acapulcensis CSURP1424: 19 reactions and 18 genes.
The model file names no subsystems; reactions are grouped by the subsystem or pathway that their identifiers have in BiGG, VMH, KEGG or MetaCyc, so a group may be only a fragment of its pathway.

1. 3-deoxy-D-arabino-heptulosonate 7-phosphate synthetase, EC 2.5.1.54
   D-Erythrose 4-phosphate + H2O + Phosphoenolpyruvate → 2-Dehydro-3-deoxy-D-arabino-heptonate 7-phosphate + Phosphate  (cytosol)
   Genes: WP_064394004.1 or WP_066810488.1

2. 3-dehydroquinate synthase, EC 4.2.3.4
   2-Dehydro-3-deoxy-D-arabino-heptonate 7-phosphate → 3-Dehydroquinate + Phosphate  (cytosol)
   Genes: WP_066809076.1

3. 3-dehydroquinate dehydratase, irreversible, EC 4.2.1.10
   3-Dehydroquinate → 3-Dehydroshikimate + H2O  (cytosol)
   Genes: WP_064417106.1

4. Shikimate dehydrogenase, EC 1.1.1.282
   3-Dehydroshikimate + H+ + NADPH ⇌ NADP+ + Shikimate  (cytosol)
   Genes: WP_064417094.1 or WP_064426471.1

5. Shikimate kinase, EC 2.7.1.71
   ATP + Shikimate → ADP + H+ + Shikimate 5-phosphate  (cytosol)
   Genes: WP_064395429.1

6. 3-phosphoshikimate 1-carboxyvinyltransferase, EC 2.5.1.19
   Phosphoenolpyruvate + Shikimate 5-phosphate ⇌ 5-O-(1-Carboxyvinyl)-3-phosphoshikimate + Phosphate  (cytosol)

7. Chorismate synthase, EC 4.2.3.5
   5-O-(1-Carboxyvinyl)-3-phosphoshikimate → Chorismate + Phosphate  (cytosol)
   Genes: WP_064417171.1

8. Anthranilate synthase, EC 4.1.3.27
   Chorismate + L-Glutamine → Anthranilate + L-Glutamate + H+ + Pyruvate  (cytosol)
   Genes: WP_064394551.1 or WP_064419780.1

9. Anthranilate phosphoribosyltransferase, EC 2.4.2.18
   Anthranilate + 5-Phospho-alpha-D-ribose 1-diphosphate → Diphosphate + N-(5-Phospho-D-ribosyl)anthranilate  (cytosol)

10. Phosphoribosylanthranilate isomerase (irreversible), EC 5.3.1.24
   N-(5-Phospho-D-ribosyl)anthranilate → 1-(2-Carboxyphenylamino)-1-deoxy-D-ribulose 5-phosphate  (cytosol)
   Genes: WP_064428532.1

11. Indole-3-glycerol-phosphate synthase, EC 4.1.1.48
   1-(2-Carboxyphenylamino)-1-deoxy-D-ribulose 5-phosphate + H+ → C'-(3-Indolyl)-glycerol 3-phosphate + CO2 + H2O  (cytosol)
   Genes: WP_064395570.1

12. Tryptophan synthase (indoleglycerol phosphate), EC 4.2.1.20
   C'-(3-Indolyl)-glycerol 3-phosphate + L-Serine → Glyceraldehyde 3-phosphate + H2O + L-Tryptophan  (cytosol)
   Genes: WP_064395571.1 and WP_064428507.1

13. Tryptophan synthase (indoleglycerol phosphate), EC 4.2.1.20
   C'-(3-Indolyl)-glycerol 3-phosphate → Glyceraldehyde 3-phosphate + Indole  (cytosol)
   Genes: WP_064395571.1 and WP_064428507.1

14. Tryptophan synthase (indole), EC 4.2.1.20
   Indole + L-Serine → H2O + L-Tryptophan  (cytosol)
   Genes: WP_064395571.1 and WP_064428507.1

15. Phenylalanine transaminase, EC 2.6.1.9
   2-Oxoglutarate + L-Phenylalanine ⇌ L-Glutamate + Phenylpyruvate  (cytosol)
   Genes: WP_066811932.1

16. Tyrosine transaminase, EC 2.6.1.1, 2.6.1.5, 2.6.1.57
   2-Oxoglutarate + L-Tyrosine ⇌ 3-(4-Hydroxyphenyl)pyruvate + L-Glutamate  (cytosol)
   Genes: WP_066811932.1

17. Chorismate mutase, EC 5.4.99.5
   Chorismate → Prephenate  (cytosol)
   Genes: WP_083997523.1

18. Prephenate dehydrogenase, EC 1.3.1.12
   NAD+ + Prephenate → 3-(4-Hydroxyphenyl)pyruvate + CO2 + NADH  (cytosol)
   Genes: WP_066811911.1

19. Prephenate dehydratase, EC 4.2.1.91
   H+ + Prephenate → CO2 + H2O + Phenylpyruvate  (cytosol)
   Genes: WP_066811789.1

Subsystem: Tyrosine, Tryptophan, and Phenylalanine Metabolism